Organism: Glycine max
Source: MapMan bin assignment (PLAZA 5.0)

Genes assigned to this bin (1):
- LOC100778001 (nuclear pore complex protein GP210)

MapMan bin: Protein translocation > nucleus > nucleocytoplasmic transport > nuclear pore complex (NPC) > transmembrane ring > nucleoporin (GP210)
Identifier: 23.5.1.1.4.1
Parent bin: Protein translocation > nucleus > nucleocytoplasmic transport > nuclear pore complex (NPC) > transmembrane ring
